One subsystem of EMBL GEMs Nocardioides exalbidus DSM 22017, a genome-scale metabolic model of Nocardioides exalbidus DSM 22017: 3 reactions and 1 gene.
The model file names no subsystems; reactions are grouped by the subsystem or pathway that their identifiers have in BiGG, VMH, KEGG or MetaCyc, so a group may be only a fragment of its pathway.

- Nicotinamide adenine dinucleotide + R Acetoin → H+ + Nicotinamide adenine dinucleotide - reduced + Diacetyl in the cytosol. Acetoin dehydrogenase (EC 1.1.1.303), encoded by WP_090967820.1.
- Nicotinamide adenine dinucleotide phosphate + R Acetoin → H+ + Nicotinamide adenine dinucleotide phosphate - reduced + Diacetyl in the cytosol. Acetoin dehydrogenase, encoded by WP_090967820.1.
- CO2 + H2O ⇌ H+ + Bicarbonate in the cytosol. HCO3 equilibration reaction (EC 4.2.1.1), spontaneous (no gene).

Subsystem: Butanoate metabolism